EMBL GEMs Flexithrix dorotheae DSM 6795: Glycolysis / Gluconeogenesis
Organism: Flexithrix dorotheae DSM 6795
21 reactions and 35 genes.
The model file names no subsystems; reactions are grouped by the subsystem or pathway that their identifiers have in BiGG, VMH, KEGG or MetaCyc, so a group may be only a fragment of its pathway.

1. Alcohol dehydrogenase (ethanol, NADP) (ALCD2y), EC 1.1.1.1, 1.1.1.184, 1.1.1.2
   Ethanol + NADP+ <=> Acetaldehyde + H+ + NADPH  (cytosol)
   Genes: WP_020530348.1

2. Enolase (ENO), EC 4.2.1.11
   D-Glycerate 2-phosphate <=> H2O + Phosphoenolpyruvate  (cytosol)
   Genes: WP_020526426.1

3. Pyruvate kinase (PYK), EC 2.7.1.40
   ADP + H+ + Phosphoenolpyruvate => ATP + Pyruvate  (cytosol)
   Genes: WP_020530211.1 or WP_020530525.1 or WP_020530710.1

4. Pyruvate dehydrogenase (PDH), EC 2.3.1.12
   CoA + NAD+ + Pyruvate => Acetyl-CoA + CO2 + NADH  (cytosol)
   Genes: WP_020526447.1 and WP_020526705.1 and WP_020532377.1 and WP_020533612.1

5. Pyruvate-ferredoxin oxidoreductase (POR_syn), EC 1.2.7.1, 1.2.7.11
   CoA + Pyruvate + 2 Oxidized ferredoxin => Acetyl-CoA + CO2 + H+ + 2 Reduced ferredoxin  (cytosol)
   Genes: WP_020526943.1

6. Glycine-cleavage complex (GCCc), EC 1.8.1.4
   NAD+ + Dihydrolipolprotein => H+ + NADH + Lipoylprotein  (cytosol)
   Genes: WP_020526120.1 or WP_020533612.1

7. Hexokinase (D-glucose:ATP) (HEX1), EC 2.7.1.2
   ATP + D-Glucose => ADP + D-Glucose 6-phosphate + H+  (cytosol)
   Genes: WP_020528019.1 or WP_020531836.1 or WP_020533785.1

8. Glucose-6-phosphate isomerase (PGI), EC 5.3.1.9
   D-Glucose 6-phosphate <=> D-Fructose 6-phosphate  (cytosol)
   Genes: WP_020530594.1

9. Phosphofructokinase (PFK), EC 2.7.1.11
   ATP + D-Fructose 6-phosphate => ADP + D-Fructose 1,6-bisphosphate + H+  (cytosol)
   Genes: WP_020529483.1

10. Fructose-bisphosphate aldolase (FBA), EC 4.1.2.13
   D-Fructose 1,6-bisphosphate <=> Dihydroxyacetone phosphate + Glyceraldehyde 3-phosphate  (cytosol)
   Genes: WP_020527210.1 or WP_020528234.1 or WP_020529951.1

11. Triose-phosphate isomerase (TPI), EC 5.3.1.1
   Dihydroxyacetone phosphate <=> Glyceraldehyde 3-phosphate  (cytosol)
   Genes: WP_020527320.1 or WP_020527958.1

12. Glyceraldehyde-3-phosphate dehydrogenase (GAPD), EC 1.2.1.59
   Glyceraldehyde 3-phosphate + NAD+ + Phosphate <=> 3-Phospho-D-glyceroyl phosphate + H+ + NADH  (cytosol)
   Genes: WP_020527208.1 or WP_020529889.1

13. Phosphoglycerate kinase (PGK), EC 2.7.2.3
   3-Phospho-D-glycerate + ATP <=> 3-Phospho-D-glyceroyl phosphate + ADP  (cytosol)
   Genes: WP_020527320.1

14. Fructose-bisphosphatase (FBP), EC 3.1.3.11
   D-Fructose 1,6-bisphosphate + H2O => D-Fructose 6-phosphate + Phosphate  (cytosol)
   Genes: WP_020527318.1

15. PEPCK re (PEPCK_re), EC 4.1.1.32
   GTP + Oxaloacetate => CO2 + GDP + Phosphoenolpyruvate  (cytosol)
   Genes: WP_020530838.1

16. Phosphoglycerate mutase (PGM), EC 5.4.2.12
   D-Glycerate 2-phosphate <=> 3-Phospho-D-glycerate  (cytosol)
   Genes: WP_020532186.1 or WP_020532399.1 or WP_020533055.1

17. 1,4-alpha-glucan branching enzyme (glycogen -> bglycogen) (GLBRAN2), EC 2.4.1.18
   Glycogen => Branching glycogen  (cytosol)

18. Glycogen phosphorylase (GLCP2), EC 2.4.1.1
   Branching glycogen + Phosphate => D-Glucose 1-phosphate  (cytosol)
   Genes: WP_020528670.1

19. Glucose-1-phosphate adenylyltransferase (GLGC), EC 2.7.7.27
   ATP + D-Glucose 1-phosphate + H+ => ADPglucose + Diphosphate  (cytosol)
   Genes: WP_020526921.1

20. Glycogen synthase (ADPGlc) (GLCS1), EC 2.4.1.21
   ADPglucose => ADP + Glycogen + H+  (cytosol)
   Genes: WP_020531388.1 or WP_020532198.1

21. Glycogen phosphorylase (GLCP)
   Glycogen + Phosphate => D-Glucose 1-phosphate  (cytosol)
   Genes: WP_020528419.1 or WP_020528670.1 or WP_020530455.1 or WP_020533605.1

Genes: WP_020530348.1, WP_020526426.1, WP_020527210.1, WP_020528234.1, WP_020529951.1, WP_020527318.1, WP_020527208.1, WP_020529889.1, WP_020526120.1, WP_020533612.1, WP_020528419.1, WP_020528670.1, WP_020530455.1, WP_020533605.1, WP_020531388.1, WP_020532198.1, WP_020526921.1, WP_020528019.1, WP_020531836.1, WP_020533785.1, WP_020526447.1, WP_020526705.1, WP_020532377.1, WP_020530838.1, WP_020529483.1, WP_020530594.1, WP_020527320.1, WP_020532186.1, WP_020532399.1, WP_020533055.1, WP_020526943.1, WP_020530211.1, WP_020530525.1, WP_020530710.1, WP_020527958.1